Gut microbiome atlas model msp_0616: Amino sugar and nucleotide sugar metabolism
Organism: Prevotella buccae (metagenomic species pangenome msp_0616)
19 reactions.
The model file names no subsystems; reactions are grouped by the subsystem or pathway that their identifiers have in BiGG, VMH, KEGG or MetaCyc, so a group may be only a fragment of its pathway.

reaction | equation | compartment | EC | gene rule | PMID
Hexosaminidase | H2O + Chitobiose → 2 N-Acetyl-D-glucosamine | cytosol | 3.2.1.52 | - | -
Protein-N(pai)-phosphohistidine:sugar N(pai)-phosphotransferase | H+ + N-Acetyl-D-glucosamine + Protein N-pros-phosphohistidine → N-Acetyl-D-glucosamine 6-phosphate + Protein histidine | cytosol | 2.7.1.69 | - | -
N-Acetyl-D-glucosamine-6-phosphate amidohydrolase | H2O + N-Acetyl-D-glucosamine 6-phosphate → Acetate + D-Glucosamine phosphate | cytosol | 3.5.1.25 | - | -
D-Glucosamine-6-phosphate ketol-isomerase(deaminating) | H2O + D-Glucosamine phosphate ⇌ NH3 + D-fructose-6-phosphate | cytosol | 3.5.99.6 | - | -
D-Glucosamine 1-phosphate 1,6-phosphomutase | D-Glucosamine1-phosphate ⇌ D-Glucosamine phosphate | cytosol | 5.4.2.10, 5.4.2.2 | - | -
Protein-N(pai)-phosphohistidine:sugar N(pai)-phosphotransferase | N-Acetylmuramate + Protein N-pros-phosphohistidine ⇌ Protein histidine + MurNAc 6-phosphate | cytosol | 2.7.1.69 | - | -
CTP:N-acylneuraminate cytidylyltransferase | CTP + Neu5Ac → PPi + CMP-N-acetylneuraminate | cytosol | 2.7.7.43 | - | -
ATP:D-galacturonate 1-phosphotransferase | ATP + D-Galacturonate → ADP + D-Galacturonate 1-phosphate | cytosol | 2.7.1.44 | - | -
CDP-4-dehydro-3,6-dideoxy-D-glucose:NAD+ 3-oxydoreductase | NADH + H+ + CDP-4-dehydro-6-deoxy-D-glucose → H2O + NAD + CDP-4-dehydro-3,6-dideoxy-D-glucose | cytosol | 1.17.1.1 | - | -
CDP-4-dehydro-3,6-dideoxy-D-glucose:NADP+ 3-oxydoreductase | NADPH + H+ + CDP-4-dehydro-6-deoxy-D-glucose → H2O + NADP + CDP-4-dehydro-3,6-dideoxy-D-glucose | cytosol | 1.17.1.1 | - | -
CTP:N-acylneuraminate cytidylyltransferase | CTP + NeuNGc → PPi + CMP-NeuNGc | cytosol | 2.7.7.43 | - | -
Acetyl-CoA:D-glucosamine-1-phosphate N-acetyltransferase | Acetyl-CoA + D-Glucosamine1-phosphate → CoA + H+ + N-Acetyl-D-glucosamine1-phosphate | cytosol | 2.3.1.157, 2.3.1.4 | - | -
UTP:N-acetyl-alpha-D-glucosamine-1-phosphate uridylyltransferase | UTP + N-Acetyl-D-glucosamine1-phosphate ⇌ PPi + UDP-N-acetylglucosamine | cytosol | 2.7.7.23 | - | -
UDP-N-acetyl-D-glucosamine 2-epimerase | UDP-N-acetylglucosamine ⇌ UDP-N-acetyl-D-mannosamine | cytosol | 5.1.3.14 | - | -
rxn01953 | H2O + UDP-N-acetyl-D-mannosamine → UDP + N-Acetyl-D-mannosamine | cytosol | 3.1.4.-, 5.1.3.14 | - | -
Phosphoenolpyruvate:UDP-N-acetyl-D-glucosamine | UDP-N-acetylglucosamine + Phosphoenolpyruvate ⇌ Phosphate + H+ + UDP-N-acetylglucosamine enolpyruvate | cytosol | 2.5.1.7 | - | -
UDP-N-acetylmuramate:NADP+ oxidoreductase | NADH + H+ + UDP-N-acetylglucosamine enolpyruvate → NAD + UDP-MurNAc | cytosol | 1.1.1.158 | - | -
UDP-N-acetylmuramate:NADP+ oxidoreductase | NADPH + H+ + UDP-N-acetylglucosamine enolpyruvate → NADP + UDP-MurNAc | cytosol | 1.1.1.158 | - | -
rxn07476 | Undecaprenylphosphate + UDP-L-Ara4FN ⇌ UDP + Undecaprenyl phosphate alpha-L-Ara4FN | cytosol | 2.7.8.- | - | -